Urea cycle in Nocardioides massiliensis GD13
Subsystem of AGORA2 Nocardioides massiliensis GD13, a genome-scale metabolic model of Nocardioides massiliensis GD13, version 2.01. It holds 7 reactions and 6 genes.
Reactions are grouped by the subsystem they have in other AGORA2 strains.

- Acetyl-CoA + L-glutamate => N-acetyl-L-glutamate(2-) + CoA + H+ in the cytoplasm. N-acetylglutamate synthase (EC 2.3.1.1), encoded by Nocardioides_massiliensis_GD13.RAST.CDS.12 or Nocardioides_massiliensis_GD13.RAST.CDS.2924.
- N(2)-acetyl-L-ornithine + H2O <=> Acetate + Ornithine in the cytoplasm. Acetylornithine deacetylase, reversible (EC 3.5.1.14, 3.5.1.16), encoded by Nocardioides_massiliensis_GD13.RAST.CDS.4487.
- Carbamoyl phosphate + Ornithine <=> L-citrulline + H+ + phosphate in the cytoplasm. ornithine carbamoyltransferase (EC 2.1.3.3), encoded by Nocardioides_massiliensis_GD13.RAST.CDS.2246.
- H+ + Ornithine => CO2 + Putrescine in the cytoplasm. Ornithine Decarboxylase (EC 4.1.1.17), no gene assigned.
- S-Adenosylmethioninamine + Putrescine => 5-Methylthioadenosine + H+ + Spermidine in the cytoplasm. Spermidine Synthase (EC 2.5.1.16), encoded by Nocardioides_massiliensis_GD13.RAST.CDS.676.
- 2-acetamido-5-oxopentanoate + NADP+ + phosphate <=> N-acetyl-L-gamma-glutamyl phosphate(3-) + H+ + NADPH in the cytoplasm. N-acetyl-g-glutamyl-phosphate reductase (EC 1.2.1.38), encoded by Nocardioides_massiliensis_GD13.RAST.CDS.2597.
- L-Glutamate 5-semialdehyde => 1-Pyrroline-5-carboxylate + H2O + H+ in the cytoplasm. L-Glutamate 5-Semialdehyde Dehydratase (Spontaneous), no gene assigned.